A KEGG organism pathway
Organism: Pseudoprevotella muciniphila (Prokaryotes > Bacteria > Bacteroidota > Pseudoprevotella)
Projected from a reference pathway through KEGG orthologs, so not all of it need apply to this organism.

[Reaction sequence 1]
Step 1: L-Glutamine => Carbamoyl phosphate. 2 ATP + L-Glutamine + HCO3- + H2O <=> 2 ADP + Orthophosphate + L-Glutamate + Carbamoyl phosphate (R00575, EC 6.3.5.5). Catalysed by carbamoyl-phosphate synthase large subunit: carB (C7Y71_001485); carbamoyl-phosphate synthase small subunit: carA (C7Y71_001490).
Step 2: Carbamoyl phosphate => N-Carbamoyl-L-aspartate. Carbamoyl phosphate + L-Aspartate <=> Orthophosphate + N-Carbamoyl-L-aspartate (R01397, EC 2.1.3.2). Catalysed by aspartate carbamoyltransferase catalytic subunit: pyrB (C7Y71_010850); aspartate carbamoyltransferase regulatory subunit: C7Y71_010845.
Step 3: N-Carbamoyl-L-aspartate <=> (S)-Dihydroorotate. (S)-Dihydroorotate + H2O <=> N-Carbamoyl-L-aspartate (R01993, EC 3.5.2.3). Catalysed by dihydroorotase: C7Y71_011525.
Step 4: (S)-Dihydroorotate <=> Orotate. (S)-Dihydroorotate + NAD+ <=> Orotate + H+ + NADH (R01869, EC 1.3.1.14). Catalysed by dihydroorotate dehydrogenase electron transfer subunit: C7Y71_000225; dihydroorotate dehydrogenase (NAD+) catalytic subunit: C7Y71_000230.
Step 5: Orotate + 5-Phospho-alpha-D-ribose 1-diphosphate <=> Orotidine 5'-phosphate. Orotidine 5'-phosphate + Diphosphate <=> Orotate + 5-Phospho-alpha-D-ribose 1-diphosphate (R01870, EC 2.4.2.10). Catalysed by orotate phosphoribosyltransferase: C7Y71_005665.
Step 6: Orotidine 5'-phosphate => UMP. Orotidine 5'-phosphate <=> UMP + CO2 (R00965, EC 4.1.1.23). Catalysed by orotidine-5'-phosphate decarboxylase: pyrF (C7Y71_001475).

[Reaction sequence 2]
Step 1: UMP <=> UDP. ATP + UMP <=> ADP + UDP (R00158, EC 2.7.4.22). Catalysed by uridylate kinase: C7Y71_011415.
Step 2: UDP <=> UTP. ATP + UDP <=> ADP + UTP (R00156, EC 2.7.4.6). Catalysed by nucleoside-diphosphate kinase: C7Y71_000280.
Step 3: UTP => CTP. ATP + UTP + Ammonia <=> ADP + Orthophosphate + CTP (R00571, EC 6.3.4.2). Catalysed by CTP synthase: C7Y71_010620. Alternatively: ATP + UTP + L-Glutamine + H2O <=> ADP + Orthophosphate + CTP + L-Glutamate (R00573, EC 6.3.4.2). Catalysed by CTP synthase: C7Y71_010620.
Step 4: CTP <=> CDP. ATP + CDP <=> ADP + CTP (R00570, EC 2.7.4.6). Catalysed by nucleoside-diphosphate kinase: C7Y71_000280.

[Reaction sequence 3 (genes listed for only part of it)]
Step 1: UDP => dUDP. dUDP + Thioredoxin disulfide + H2O <=> Thioredoxin + UDP (R02018, EC 1.17.4.1). Catalysed by ribonucleoside-diphosphate reductase alpha chain: C7Y71_010955.
Step 2: dUDP <=> dUTP. ATP + dUDP <=> ADP + dUTP (R02331, EC 2.7.4.6). Catalysed by nucleoside-diphosphate kinase: C7Y71_000280.
Step 3: dUTP => dUMP. dUTP + H2O <=> dUMP + Diphosphate (R02100, EC 3.6.1.23). Catalysed by dUTP diphosphatase: C7Y71_006180.
Step 4: dUMP => dTMP. dUMP + 5,10-Methylenetetrahydrofolate <=> Dihydrofolate + dTMP (R02101, EC 2.1.1.45). Catalysed by thymidylate synthase: C7Y71_000205, C7Y71_008525, C7Y71_010645.
Step 5: dTMP => dTDP. Reaction R02094. No gene is listed for this step.
Step 6: dTDP <=> dTTP. ATP + dTDP <=> ADP + dTTP (R02093, EC 2.7.4.6). Catalysed by nucleoside-diphosphate kinase: C7Y71_000280.

[Reaction sequence 4]
Step 1: ADP => dADP. dADP + Thioredoxin disulfide + H2O <=> Thioredoxin + ADP (R02017, EC 1.17.4.1). Catalysed by ribonucleoside-diphosphate reductase alpha chain: C7Y71_010955.
Step 2: dADP => dATP. ATP + dADP <=> ADP + dATP (R01137, EC 2.7.4.6). Catalysed by nucleoside-diphosphate kinase: C7Y71_000280.
Step 3: New starting compound: GDP => dGDP. dGDP + Thioredoxin disulfide + H2O <=> GDP + Thioredoxin (R02019, EC 1.17.4.1). Catalysed by ribonucleoside-diphosphate reductase alpha chain: C7Y71_010955.
Step 4: dGDP => dGTP. ATP + dGDP <=> ADP + dGTP (R01857, EC 2.7.4.6). Catalysed by nucleoside-diphosphate kinase: C7Y71_000280.
Step 5: New starting compound: CDP => dCDP. dCDP + Thioredoxin disulfide + H2O <=> Thioredoxin + CDP (R02024, EC 1.17.4.1). Catalysed by ribonucleoside-diphosphate reductase alpha chain: C7Y71_010955.
Step 6: dCDP <=> dCTP. ATP + dCDP <=> ADP + dCTP (R02326, EC 2.7.4.6). Catalysed by nucleoside-diphosphate kinase: C7Y71_000280.
Step 7: New starting compound: UDP => dUDP. Reaction R02018 (C7Y71_010955), as in step 1 of reaction sequence 3.
Step 8: dUDP <=> dUTP. Reaction R02331 (C7Y71_000280), as in step 2 of reaction sequence 3.

[Further reactions]
Uracil <=> 5,6-Dihydrouracil. 5,6-Dihydrouracil + NAD+ <=> Uracil + NADH + H+ (R00977, EC 1.3.1.1). Catalysed by dihydropyrimidine dehydrogenase (NAD+) subunit PreA: preA (C7Y71_003520).
Thymine <=> (R)-5,6-Dihydrothymine. (R)-5,6-Dihydrothymine + NAD+ <=> Thymine + NADH + H+ (R11026, EC 1.3.1.1). Catalysed by dihydropyrimidine dehydrogenase (NAD+) subunit PreA: preA.
Uracil => UMP. UMP + Diphosphate <=> Uracil + 5-Phospho-alpha-D-ribose 1-diphosphate (R00966, EC 2.4.2.9). Catalysed by uracil phosphoribosyltransferase: C7Y71_006255.
UMP => Uridine. UMP + H2O <=> Uridine + Orthophosphate (R00963, EC 3.1.3.5). Catalysed by 5'/3'-nucleotidase: surE (C7Y71_005265).
Uridine => UMP. ATP + Uridine <=> ADP + UMP (R00964, EC 2.7.1.48). Catalysed by uridine kinase: C7Y71_000765, C7Y71_008060.
Uridine => UMP. UTP + Uridine <=> UDP + UMP (R00967). Catalysed by uridine kinase: C7Y71_000765, C7Y71_008060.
Uridine => UMP. GTP + Uridine <=> GDP + UMP (R00968, EC 2.7.1.48). Catalysed by uridine kinase: C7Y71_000765, C7Y71_008060.
Uridine => UMP. ITP + Uridine <=> IDP + UMP (R00970). Catalysed by uridine kinase: C7Y71_000765, C7Y71_008060.
Uridine <=> Uracil. Uridine + Orthophosphate <=> Uracil + alpha-D-Ribose 1-phosphate (R01876, EC 2.4.2.3). Catalysed by uridine phosphorylase: C7Y71_001225.
Uridine => UMP. dGTP + Uridine <=> dGDP + UMP (R01880). Catalysed by uridine kinase: C7Y71_000765, C7Y71_008060.
Uridine => UMP. dTTP + Uridine <=> dTDP + UMP (R02097). Catalysed by uridine kinase: C7Y71_000765, C7Y71_008060.
Uridine => UMP. dCTP + Uridine <=> dCDP + UMP (R02327). Catalysed by uridine kinase: C7Y71_000765, C7Y71_008060.
Uridine => UMP. dUTP + Uridine <=> dUDP + UMP (R02332). Catalysed by uridine kinase: C7Y71_000765, C7Y71_008060.
dUMP => Deoxyuridine. dUMP + H2O <=> Deoxyuridine + Orthophosphate (R02102, EC 3.1.3.5). Catalysed by 5'/3'-nucleotidase: surE.
Deoxyuridine => dUMP. ATP + Deoxyuridine <=> ADP + dUMP (R02099, EC 2.7.1.21). Catalysed by thymidine kinase: C7Y71_005680.
Deoxyuridine <=> Uracil. Deoxyuridine + Orthophosphate <=> Uracil + 2-Deoxy-D-ribose 1-phosphate (R02484, EC 2.4.2.3). Catalysed by uridine phosphorylase: C7Y71_001225.
dTMP => Thymidine. dTMP + H2O <=> Thymidine + Orthophosphate (R01569, EC 3.1.3.5). Catalysed by 5'/3'-nucleotidase: surE.
Thymidine => dTMP. ATP + Thymidine <=> ADP + dTMP (R01567, EC 2.7.1.21). Catalysed by thymidine kinase: C7Y71_005680.
dTTP => dTMP. dTTP + H2O <=> dTMP + Diphosphate (R11323, EC 3.6.1.-). Catalysed by nucleoside triphosphate pyrophosphatase: maf (C7Y71_003500).
UTP => UMP. UTP + H2O <=> UMP + Diphosphate (R00662, EC 3.6.1.-). Catalysed by nucleoside triphosphate pyrophosphatase: maf.
UTP => dUTP. UTP + Formate <=> dUTP + CO2 + H2O (R11635, EC 1.1.98.6). Catalysed by ribonucleoside-triphosphate reductase (formate): nrdD (C7Y71_006160).
CTP => CMP. CTP + H2O <=> CMP + Diphosphate (R00515, EC 3.6.1.-). Catalysed by nucleoside triphosphate pyrophosphatase: maf.
Cytidine => CMP. ATP + Cytidine <=> ADP + CMP (R00513, EC 2.7.1.48). Catalysed by uridine kinase: C7Y71_000765, C7Y71_008060.
CMP => Cytidine. CMP + H2O <=> Cytidine + Orthophosphate (R00511, EC 3.1.3.5). Catalysed by 5'/3'-nucleotidase: surE.
Cytidine => CMP. UTP + Cytidine <=> UDP + CMP (R00516). Catalysed by uridine kinase: C7Y71_000765, C7Y71_008060.
CMP <=> CDP. ATP + CMP <=> ADP + CDP (R00512, EC 2.7.4.25). Catalysed by CMP/dCMP kinase: C7Y71_008860.
dCMP => dUMP. dCMP + H2O <=> dUMP + Ammonia (R01663, EC 3.5.4.12). Catalysed by dCMP deaminase: C7Y71_002825.
dCMP => Deoxycytidine. dCMP + H2O <=> Deoxycytidine + Orthophosphate (R01664, EC 3.1.3.5). Catalysed by 5'/3'-nucleotidase: surE.
dCMP <=> dCDP. ATP + dCMP <=> ADP + dCDP (R01665, EC 2.7.4.25). Catalysed by CMP/dCMP kinase: C7Y71_008860.
2'-Deoxy-5-hydroxymethylcytidine-5'-diphosphate => 2'-Deoxy-5-hydroxymethylcytidine-5'-triphosphate. 2'-Deoxy-5-hydroxymethylcytidine-5'-diphosphate + ATP <=> 2'-Deoxy-5-hydroxymethylcytidine-5'-triphosphate + ADP (R00139, EC 2.7.4.6). Catalysed by nucleoside-diphosphate kinase: C7Y71_000280.
Deoxycytidine => Deoxyuridine. Deoxycytidine + H2O <=> Deoxyuridine + Ammonia (R02485, EC 3.5.4.5). Catalysed by cytidine deaminase: C7Y71_011475.
Cytidine => CMP. GTP + Cytidine <=> GDP + CMP (R00517, EC 2.7.1.48). Catalysed by uridine kinase: C7Y71_000765, C7Y71_008060.
Cytidine => CMP. dATP + Cytidine <=> dADP + CMP (R01548). Catalysed by uridine kinase: C7Y71_000765, C7Y71_008060.
Cytidine => Uridine. Cytidine + H2O <=> Uridine + Ammonia (R01878, EC 3.5.4.5). Catalysed by cytidine deaminase: C7Y71_011475.
Cytidine => CMP. dGTP + Cytidine <=> dGDP + CMP (R02091). Catalysed by uridine kinase: C7Y71_000765, C7Y71_008060.
Cytidine => CMP. dCTP + Cytidine <=> dCDP + CMP (R02371). Catalysed by uridine kinase: C7Y71_000765, C7Y71_008060.
Cytidine => CMP. dUTP + Cytidine <=> dUDP + CMP (R02372). Catalysed by uridine kinase: C7Y71_000765, C7Y71_008060.
CTP => dCTP. CTP + Formate <=> dCTP + CO2 + H2O (R11636, EC 1.1.98.6). Catalysed by ribonucleoside-triphosphate reductase (formate): nrdD.
2',3'-Cyclic UMP => 3'-UMP. 2',3'-Cyclic UMP + H2O <=> 3'-UMP (R03538, EC 3.1.4.16). Catalysed by 2',3'-cyclic-nucleotide 2'-phosphodiesterase / 3'-nucleotidase: C7Y71_010635.
3'-UMP => Uridine. 3'-UMP + H2O <=> Uridine + Orthophosphate (R01877, EC 3.1.3.6). Catalysed by 2',3'-cyclic-nucleotide 2'-phosphodiesterase / 3'-nucleotidase: C7Y71_010635; 5'/3'-nucleotidase: surE.
2',3'-Cyclic CMP => 3'-CMP. 2',3'-Cyclic CMP + H2O <=> 3'-CMP (R03929, EC 3.1.4.16). Catalysed by 2',3'-cyclic-nucleotide 2'-phosphodiesterase / 3'-nucleotidase: C7Y71_010635.
3'-CMP => Cytidine. 3'-CMP + H2O <=> Cytidine + Orthophosphate (R02370, EC 3.1.3.6). Catalysed by 2',3'-cyclic-nucleotide 2'-phosphodiesterase / 3'-nucleotidase: C7Y71_010635; 5'/3'-nucleotidase: surE.

The pathway described above: Pyrimidine metabolism - Pseudoprevotella muciniphila
KEGG pathway alq00240
Class: Metabolism > Nucleotide metabolism

[Modules complete in this genome]
De novo pyrimidine biosynthesis, glutamine (+ PRPP) => UMP (M00051)
Pyrimidine ribonucleotide biosynthesis, UMP => UDP/UTP,CDP/CTP (M00052)
